# Sulfur metabolism - Citrobacter enshiensis
KEGG pathway cens00920
Organism: Citrobacter enshiensis (Prokaryotes > Bacteria > Enterobacteria > Citrobacter)
Derived from the reference map by orthology, which does not show that the pathway is active here.
Class: Metabolism > Energy metabolism

Assimilatory sulfate reduction, sulfate => H2S (module M00176, complete in this genome):
1) Sulfate <=> Adenylyl sulfate. ATP + Sulfate <=> Diphosphate + Adenylyl sulfate (R00529, EC 2.7.7.4). Catalysed by sulfate adenylyltransferase subunit 1: cysN (P2W74_04695); sulfate adenylyltransferase subunit 2: cysD (P2W74_04690).
2) Adenylyl sulfate => 3'-Phosphoadenylyl sulfate. ATP + Adenylyl sulfate <=> ADP + 3'-Phosphoadenylyl sulfate (R00509, EC 2.7.1.25). Catalysed by adenylylsulfate kinase: cysC (P2W74_04700).
3) 3'-Phosphoadenylyl sulfate => Sulfite. Thioredoxin + 3'-Phosphoadenylyl sulfate <=> Thioredoxin disulfide + Sulfite + Adenosine 3',5'-bisphosphate (R02021, EC 1.8.4.8). Catalysed by phosphoadenosine phosphosulfate reductase: cysH (P2W74_04680).
4) Sulfite <=> Hydrogen sulfide. Hydrogen sulfide + 3 NADP+ + 3 H2O <=> Sulfite + 3 NADPH + 3 H+ (R00858, EC 1.8.1.2). Catalysed by sulfite reductase (NADPH) flavoprotein alpha-component: cysJ (P2W74_04670); sulfite reductase (NADPH) hemoprotein beta-component: cysI (P2W74_04675).

Further reactions:
* L-Serine => O-Acetyl-L-serine. L-Serine + Acetyl-CoA <=> O-Acetyl-L-serine + CoA (R00586, EC 2.3.1.30). Catalysed by serine O-acetyltransferase: cysE (P2W74_00525).
* 3'-Phosphoadenylyl sulfate => Adenylyl sulfate. 3'-Phosphoadenylyl sulfate + H2O <=> Adenylyl sulfate + Orthophosphate (R00508, EC 3.1.3.7). Catalysed by 3'(2'), 5'-bisphosphate nucleotidase: cysQ (P2W74_20530).
* O-Succinyl-L-homoserine + Hydrogen sulfide => Succinate + L-Homocysteine. O-Succinyl-L-homoserine + Hydrogen sulfide <=> L-Homocysteine + Succinate (R01288, EC 2.5.1.48). Catalysed by cystathionine gamma-synthase: metB (P2W74_22070).
* Dimethyl sulfoxide => Dimethyl sulfide. Dimethyl sulfide + Menaquinone + H2O <=> Dimethyl sulfoxide + Menaquinol (R09501, EC 1.8.5.3). Catalysed by anaerobic dimethyl sulfoxide reductase subunit A: dmsA (P2W74_15025); anaerobic dimethyl sulfoxide reductase subunit B: dmsB (P2W74_12420), dmsB (P2W74_15020); anaerobic dimethyl sulfoxide reductase subunit C: P2W74_15015.
* Thiosulfate => Sulfite. Thiosulfate + Cyanide ion <=> Sulfite + Thiocyanate (R01931, EC 2.8.1.1). Catalysed by thiosulfate/3-mercaptopyruvate sulfurtransferase: sseA (P2W74_06280); thiosulfate sulfurtransferase: glpE (P2W74_01380); thiosulfate sulfurtransferase: pspE (P2W74_18195).
* Thiosulfate <=> Hydrogen sulfide + Sulfite. Thiosulfate + Menaquinol <=> Sulfite + Hydrogen sulfide + Menaquinone (R10149, EC 1.8.5.5). Catalysed by thiosulfate reductase electron transport protein: phsB (P2W74_08670).
* Tetrathionate => Thiosulfate. Tetrathionate + 2 e- <=> 2 Thiosulfate (R10150). Catalysed by tetrathionate reductase subunit A: ttrA (P2W74_12990); tetrathionate reductase subunit B: ttrB (P2W74_12980); tetrathionate reductase subunit C: ttrC (P2W74_12985).
* L-Homoserine => O-Succinyl-L-homoserine. Succinyl-CoA + L-Homoserine <=> CoA + O-Succinyl-L-homoserine (R01777, EC 2.3.1.46). Catalysed by homoserine O-succinyltransferase/O-acetyltransferase: metA (P2W74_21680).
* Taurine => Sulfite. Taurine + 2-Oxoglutarate + Oxygen <=> Sulfite + Aminoacetaldehyde + Succinate + CO2 (R05320, EC 1.14.11.17). Catalysed by taurine dioxygenase: tauD (P2W74_17675).
* Alkanesulfonate => Sulfite. Alkanesulfonate + Reduced FMN + Oxygen <=> Aldehyde + FMN + Sulfite + H2O (R07210, EC 1.14.14.5). Catalysed by FMN reductase: ssuE (P2W74_14780); alkanesulfonate monooxygenase: ssuD (P2W74_14790).
* Methanesulfonic acid => Sulfite. Methanesulfonic acid + Reduced FMN + Oxygen <=> FMN + Sulfite + H2O + Formaldehyde (R10206, EC 1.14.14.34, 1.14.14.5). Catalysed by FMN reductase: ssuE; alkanesulfonate monooxygenase: ssuD.

Other genes on the map:
* cysP (P2W74_06795): thiosulfate/sulfate ABC transporter substrate-binding protein CysP [K02048]
* sbp (P2W74_22195): sulfate/thiosulfate ABC transporter substrate-binding protein Sbp [K23163]
* cysT (P2W74_06800): sulfate/thiosulfate ABC transporter permease CysT [K02046]
* cysW (P2W74_06805): sulfate/thiosulfate ABC transporter permease CysW [K02047]
* cysA (P2W74_06810): sulfate/thiosulfate ABC transporter ATP-binding protein CysA [K02045; EC 7.3.2.3]
* tauA (P2W74_17690): taurine ABC transporter substrate-binding protein [K15551]
* tauC (P2W74_17680): taurine ABC transporter permease TauC [K15552]
* tauB (P2W74_17685): taurine ABC transporter ATP-binding subunit [K10831; EC 7.6.2.7]
* P2W74_14785: sulfonate ABC transporter substrate-binding protein [K15553]
* ssuC (P2W74_14795): aliphatic sulfonate ABC transporter permease SsuC [K15554]
* ssuB (P2W74_14800): aliphatic sulfonates ABC transporter ATP-binding protein [K15555; EC 7.6.2.14]
* P2W74_08675: thiosulfate reductase cytochrome
* P2W74_12940: thiosulfate reductase cytochrome
* cysK (P2W74_06855): cysteine synthase

Modules complete in this genome:
* Cysteine biosynthesis, serine => cysteine (M00021)
* Assimilatory sulfate reduction, sulfate => H2S (M00176)
